# RNA biosynthesis > transcriptional regulation > transcriptional repression > LEUNIG-SEUSS repressor complex > adapter component SEU/SLK

Organism: Quercus lobata
Source: MapMan bin assignment (PLAZA 5.0)

Genes assigned to this bin (4):
- LOC115994530 (transcriptional corepressor SEUSS-like)
- SEU (SEUSS transcriptional co-regulator)
- SLK2 (SEUSS-like 2)
- LOC115977202 (probable transcriptional regulator SLK2)

Identifier: 15.5.51.6.2
Parent bin: RNA biosynthesis > transcriptional regulation > transcriptional repression > LEUNIG-SEUSS repressor complex
